Organism: Utricularia gibba
Source: MapMan bin assignment (PLAZA 5.0)

Genes assigned to this bin (4):
unitig_22.g6011, unitig_27.g25066, unitig_699.g19201, unitig_88.g27674

MapMan bin: Protein modification > phosphorylation > protein serine/threonine phosphatase superfamily > PPM/PP2C Mn/Mg-dependent phosphatase families > clade A phosphatase
Identifier: 18.4.25.2.1
Parent bin: Protein modification > phosphorylation > protein serine/threonine phosphatase superfamily > PPM/PP2C Mn/Mg-dependent phosphatase families
